Organism: Saccharum spontaneum
Source: MapMan bin assignment (PLAZA 5.0)

Genes assigned to this bin (7):
Sspon.05G0027860-1B, Sspon.05G0027860-1P, Sspon.05G0027860-2C, Sspon.05G0027860-2P, Sspon.05G0027860-3D, Sspon.05G0027860-3P, Sspon.05G0027890-2D

MapMan bin: Solute transport > carrier-mediated transport > MFS superfamily > N-acetylglucosamine transporter (NGT)
Identifier: 24.2.2.11
Parent bin: Solute transport > carrier-mediated transport > MFS superfamily
